Pantothenate/CoA biosynthesis in Reichenbachiella BKB1-1

Genome GCF_025502585.1 (Bacteroidota); 7 of 13 orthologous groups present.

- PanB, Ketopantoate hydroxymethyltransferase (COG0413; EC 2.1.2.11): N6H18_RS08725 (WP_262311451.1, 272 aa)
  (6R)-5,10-methylene-5,6,7,8-tetrahydrofolate + 3-methyl-2-oxobutanoate + H2O = 2-dehydropantoate + (6S)-5,6,7,8-tetrahydrofolate
- PanD, Aspartate 1-decarboxylase (COG0853; EC 4.1.1.11): N6H18_RS04145 (WP_316044832.1, 120 aa)
  L-aspartate + H(+) = beta-alanine + CO2
- GadA, Aspartate 1-decarboxylase (COG0076; EC 4.1.1.11): N6H18_RS05205 (WP_262310777.1, 463 aa)
  L-aspartate + H(+) = beta-alanine + CO2
- PanC, Pantothenate synthetase (pantoate--beta-alanine ligase, AMP-forming) (COG0414; EC 6.3.2.1): N6H18_RS03985 (WP_262310541.1, 284 aa)
  (R)-pantoate + beta-alanine + ATP = (R)-pantothenate + AMP + diphosphate + H(+)
- CoaBC, Phosphopantothenoylcysteine synthetase (COG0452; EC 4.1.1.36;EC 6.3.2.5): N6H18_RS09755 (WP_262308086.1, 397 aa)
  N-[(R)-4-phosphopantothenoyl]-L-cysteine + H(+) = (R)-4'-phosphopantetheine + CO2; (R)-4'-phosphopantothenate + L-cysteine + CTP = N-[(R)-4-phosphopantothenoyl]-L-cysteine + CMP + diphosphate + H(+)
- CoaD, Phosphopantetheine adenylyltransferase (COG0669; EC 2.7.7.3): N6H18_RS13175 (WP_262308739.1, 152 aa)
  (R)-4'-phosphopantetheine + ATP + H(+) = 3'-dephospho-CoA + diphosphate
- CoaE, Dephospho-CoA kinase (COG0237; EC 2.7.1.24): N6H18_RS07570 (WP_262311231.1, 192 aa)
  3'-dephospho-CoA + ATP = ADP + CoA + H(+)
Not found in this genome: PanE (COG1893), aPPS (COG1701), CoaA (COG1072), PanK (COG5146), PoK (COG1829), CAB4 (COG1019)
